Path2Models BMID000000140999: Thiamine metabolism
Organism: Glaciecola sp. (strain 4H-3-7+YE-5)
11 reactions and 10 genes.
The model assigns no subsystems; reactions are grouped by the KEGG pathway of their KEGG reaction, so a group may be only a fragment of its pathway. Arrows are two-way because the pipeline did not curate directions.

reaction | equation | compartment | EC | gene rule | PMID
MNXR17317_i: glycine oxidase | 2-iminoacetate ⇌ glycine | intracellular | 1.4.3.19 | Glaag_2313 | -
MNXR48815_i: L-cysteine:[ThiI] sulfurtransferase | L-cysteine zwitterion + [Enzyme]-cysteine ⇌ L-alanine zwitterion + [Enzyme]-S-sulfanylcysteine | intracellular | 2.8.1.7 | Glaag_1744 or Glaag_3166 | -
MNXR55840_i: ATP:4-amino-2-methyl-5-phosphomethylpyrimidine phosphotransferase | 2-Methyl-4-amino-5-hydroxymethylpyrimidine diphosphate + ADP ⇌ ATP + 4-amino-2-methyl-5-phosphonatomethylpyrimidine(2-) | intracellular | 2.7.4.7 | Glaag_2310 | -
MNXR2985_i: ATP:4-amino-5-hydroxymethyl-2-methylpyrimidine 5-phosphotransferase | H(+) + ADP + 4-amino-2-methyl-5-phosphonatomethylpyrimidine(2-) ⇌ ATP + 4-amino-5-hydroxymethyl-2-methylpyrimidine | intracellular | 2.7.1.49 | Glaag_2310 | -
MNXR15334_i: R03472 | 4-amino-5-hydroxymethyl-2-methylpyrimidine ⇌ 5-amino-1-(5-phosphonato-D-ribosyl)imidazol-3-ium | intracellular | - | Glaag_2314 | -
MNXR55960_i: 2-methyl-4-amino-5-hydroxymethylpyrimidine-diphosphate:4-methyl-5-(2-phosphoethyl)-thiazole 2-methyl-4-aminopyridine-5-methenyltransferase | H(+) + 2-Methyl-4-amino-5-hydroxymethylpyrimidine diphosphate + 4-methyl-5-(2-phosphonatooxyethyl)thiazole(2-) ⇌ diphosphate(3-) + thiamine(1+) monophosphate(2-) | intracellular | 2.5.1.3 | Glaag_2310 or MetaCyc_GH3Q_2364_MONOMER | -
MNXR55959_i: ATP:thiamin-phosphate phosphotransferase | ATP + thiamine(1+) monophosphate(2-) ⇌ ADP + Thiamine diphosphate | intracellular | 2.7.4.16 | Glaag_3084 or MetaCyc_GH3Q_3155_MONOMER | -
MNXR55934_i: Thiamin diphosphate phosphohydrolase | H2O + Thiamine diphosphate ⇌ H(+) + thiamine(1+) monophosphate(2-) + phosphate | intracellular | 3.6.1.15 | Glaag_3084 | -
MNXR1819_i: 1-Deoxy-D-xylulose-5-phosphate pyruvate-lyase (carboxylating) | H(+) + pyruvate + D-glyceraldehyde 3-phosphate ⇌ CO(2) + 1-deoxy-D-xylulose 5-phosphate(2-) | intracellular | 2.2.1.7 | Glaag_3081 or MetaCyc_GH3Q_3152_MONOMER | -
MNXR19154_i: 2-(2-carboxy-4-methylthiazol-5-yl)ethyl phosphate isomerase | 2-(2-carboxy-4-methylthiazol-5-yl)ethyl phosphate ⇌ (R,Z)- 2-(2-carboxy-4-methylthiazol-5(2H)-ylidene)ethyl phosphate | intracellular | 5.3.99.10 | - | -
MNXR2946_i: ATP:4-methyl-5-(2-hydroxyethyl)-thiazole 2-phosphotransferase | H(+) + ADP + 4-methyl-5-(2-phosphonatooxyethyl)thiazole(2-) ⇌ ATP + 5-(2-hydroxyethyl)-4-methylthiazole | intracellular | 2.7.1.50 | MetaCyc_GH3Q_2364_MONOMER | -

Genes: Glaag_3084, MetaCyc_GH3Q_3155_MONOMER, Glaag_2313, Glaag_1744, Glaag_3166, Glaag_2314, Glaag_2310, MetaCyc_GH3Q_2364_MONOMER, Glaag_3081, MetaCyc_GH3Q_3152_MONOMER